Pathway: Cationic antimicrobial peptide (CAMP) resistance - Sphingorhabdus lutea
KEGG pathway sphl01503
Organism: Sphingorhabdus lutea (Prokaryotes > Bacteria > Alphaproteobacteria > Sphingorhabdus)
Genes are placed on KEGG's reference pathway by orthology. The organism may not use every step.
Class: Human Diseases > Drug resistance: antimicrobial

Interactions and regulation (reference wiring, genes placed by orthology)
  LPB140_11040 [acrA]/LPB140_11325 [acrA] binds LPB140_11035 [acrB]/LPB140_11330 [acrB].
  The complex of LPB140_11040 [acrA]/LPB140_11325 [acrA] + LPB140_11035 [acrB]/LPB140_11330 [acrB] binds LPB140_01500 [tolC].

Genes
  LPB140_05465: N-acetylmuramoyl-L-alanine amidase [K01448; EC 3.5.1.28]
  LPB140_04045: protease [K04771; EC 3.4.21.107]
  LPB140_11040: hypothetical protein [K03585]
  LPB140_11325: efflux transporter periplasmic adaptor subunit [K03585]
  LPB140_11035: multidrug transporter AcrB [K18138]
  LPB140_11330: hypothetical protein [K18138]
  LPB140_01500: hypothetical protein [K12340]
